coenzyme A biosynthesis I (prokaryotic)

Organism: Solanum pennellii
Source: SpennelliiCyc enzyme list, placed on PMN pathways by enzyme name (computationally predicted pathway/genome database)

Identifier: COA-PWY
Synonyms: CoA biosynthesis
Pathway class: Coenzyme A Biosynthesis
Linked pathways: (R)-4'-phosphopantothenate -> phosphopantothenate biosynthesis I; 3'-dephospho-CoA -> citrate lyase activation
Evidence in the reference record: experimental

Summary (from the reference record of this pathway):
General background: Coenzyme A (CoA) is a cofactor of ubiquitous occurrence in plants, bacteria and animals needed in a large number of enzymatic reactions central to intermediary metabolism, including the oxidation of fatty acids, carbohydrates, and amino acids. Coenzyme A is the common acyl carrier in prokaryotic and eukaryotic cells required for a multitude of reactions for both biosynthetic and degradative pathways amongst others forming derivatives that are key intermediates in energy metabolism [PMID 16415216]. The biosynthesis of CoA is of equal importance with regard to its recognition as a target for antibacterial drug discovery and to the association of human neurodegenerative disorder with mutations in pantothenate kinase [PMID 15893380]. About the pathway: The biosynthesis of CoA is carried out from pantothenate in five enzymatic steps. All of the enzymes involved have been recently identified in Arabidopsis thaliana and the metabolic sequence confirmed in vitro by combining the recombinant enzymes [PMID 12860978]. Pantothenate kinase, the enzyme catalyzing the first step, phosphorylates 4'-phosphopantothenate to 4'-phosphopantothenate followed by the addition of cysteine resulting in the formation of (R)-4'-phospho-N-pantothenoylcysteine (PPC). PPC is decarboxylated in the next reaction to 4'-phosphopantetheine and then in two successive reactions converted to CoA by the enzymatic action of 4'-phosphopantetheine adenylyltransferase and dephospho-CoA kinase [PMID 12860978] [PMID 12614618]. The reactions in the biosynthetic route towards CoA parallel the reaction sequence obtained in bacteria but differ regarding the functionality of the involved enzymes. In plants every step is catalyzed by single monofunctional enzymes, whereas in bacteria and mammals bifunctional enzymes are employed [PMID 16415216].

Reaction steps:
1. (R)-4'-phosphopantothenate + L-cysteine + CTP => (R)-4'-phosphopantothenoyl-L-cysteine + diphosphate + CMP + H+ (EC 6.3.2.5; P-PANTOCYSLIG-RXN)
   enzyme: phosphopantothenoylcysteine synthetase, encoded by Sopen12g029520, Sopen10g005660, Sopen04g028670
2. H+ + (R)-4'-phosphopantothenoyl-L-cysteine => 4'-phosphopantetheine + CO2 (EC 4.1.1.36; P-PANTOCYSDECARB-RXN)
   enzyme: 4'-phosphopantothenoylcysteine decarboxylase, encoded by Sopen12g028790, Sopen08g029230
3. H+ + 4'-phosphopantetheine + ATP => 3'-dephospho-CoA + diphosphate (EC 2.7.7.3; PANTEPADENYLYLTRAN-RXN)
   enzyme: pantetheine-phosphate adenylyltransferase, encoded by Sopen02g013670
4. 3'-dephospho-CoA + ATP => coenzyme A + ADP + H+ (EC 2.7.1.24; DEPHOSPHOCOAKIN-RXN)
   enzyme: dephospho-CoA kinase, encoded by Sopen11g008460

Genes (7): Sopen12g029520, Sopen10g005660, Sopen04g028670, Sopen12g028790, Sopen08g029230, Sopen02g013670, Sopen11g008460
